One subsystem of AGORA2 Selenomonas ruminantium AC2024, a genome-scale metabolic model of Selenomonas ruminantium AC2024, version 2.01: 14 reactions and 12 genes.

1. Formate Dehydrogenase, EC 1.2.1.2
   Formate + NAD+ => CO2 + NADH  (cytosol)
   Genes: g.242786.CDS.1672 or (g.242786.CDS.1246 or g.242786.CDS.1704)
   Rhea 15988; KEGG R00519; MetaNetX MNXR99475

2. Glycoaldehyde:CO2 ligase, EC 4.1.1.40
   CO2 + glycolaldehyde => H+ + 3-hydroxypyruvate  (cytosol)
   Genes: g.242786.CDS.2084 or g.242786.CDS.1826
   MetaNetX MNXR3013

3. Phosphoglycolate Phosphatase, EC 3.1.3.18
   2-phosphonatoglycolate(3-) + H2O => glycolate + phosphate  (cytosol)
   Genes: g.242786.CDS.1298
   MetaNetX MNXR4193

4. Glycolate oxidase, EC 1.1.3.15
   glycolate + O2 => glyoxylate + Hydrogen peroxide  (cytosol)
   Genes: unknown gene and g.242786.CDS.1670
   Rhea 25314; KEGG R00475; MetaNetX MNXR100338

5. Glycolate oxidase, EC 1.1.3.15
   glycolate + Ubiquinone-8 => glyoxylate + Ubiquinol-8  (cytosol)
   Genes: unknown genes and g.242786.CDS.1670
   MetaNetX MNXR55600

6. Glycolate oxidase, EC 1.1.3.15
   glycolate + Menaquinone 8 => glyoxylate + Menaquinol 8  (cytosol)
   Genes: unknown genes and g.242786.CDS.1670
   MetaNetX MNXR69173

7. Glycolate oxidase, EC 1.1.3.15
   2-Demethylmenaquinone 8 + glycolate => 2-Demethylmenaquinol 8 + glyoxylate  (cytosol)
   Genes: unknown genes and g.242786.CDS.1670
   MetaNetX MNXR69174

8. (R,R)-tartrate carboxy-lyase (D-glycerate-forming), irreversible
   H+ + L-tartrate => CO2 + D-glycerate  (cytosol)
   Genes: g.242786.CDS.604 and g.242786.CDS.604

9. Glycerate Kinase, EC 2.7.1.165, 2.7.1.31
   ATP + D-glycerate => D-Glycerate 2-phosphate + ADP + H+  (cytosol)
   Genes: g.242786.CDS.431
   KEGG R08572; MetaNetX MNXR100329

10. tartronate semialdehyde reductase, NADP, EC 1.1.1.60
   2-Hydroxy-3-oxopropanoate + H+ + NADPH <=> D-glycerate + NADP+  (cytosol)
   Genes: g.242786.CDS.485 or g.242786.CDS.485
   MetaNetX MNXR6034

11. L(+)-tartrate dehydratase, EC 4.2.1.32
   L-tartrate => H2O + Oxaloacetate  (cytosol)
   Genes: g.242786.CDS.606 or g.242786.CDS.539
   MetaNetX MNXR8544

12. tartrate dehydrogenase, EC 1.1.1.93
   NAD+ + L-tartrate <=> H+ + NADH + Oxaloglycolate  (cytosol)
   Genes: (g.242786.CDS.604 and g.242786.CDS.604) or g.242786.CDS.604
   MetaNetX MNXR93883

13. meso-Tartaric acid:NAD+ oxidoreductase, EC 1.1.1.93
   NAD+ + meso-Tartrate <=> H+ + NADH + Oxaloglycolate  (cytosol)
   Genes: (g.242786.CDS.604 and g.242786.CDS.604) or g.242786.CDS.604
   MetaNetX MNXR7120

14. tartronate semialdehyde reductase irreversible
   2-Hydroxy-3-oxopropanoate + H+ + NADH => D-glycerate + NAD+  (cytosol)
   Genes: g.242786.CDS.485 or g.242786.CDS.485

Genes: g.242786.CDS.1672, g.242786.CDS.1246, g.242786.CDS.1704, g.242786.CDS.2084, g.242786.CDS.1826, g.242786.CDS.431, g.242786.CDS.1670, g.242786.CDS.1298, g.242786.CDS.604, g.242786.CDS.606, g.242786.CDS.539, g.242786.CDS.485

Subsystem: Glyoxylate and dicarboxylate metabolism